A KEGG organism pathway
Organism: Halobacillus mangrovi (Prokaryotes > Bacteria > Bacilli > Halobacillus)
The steps and any description are KEGG's general ones. This genome's genes are matched to them by orthology.

Reactions:
* D-Ribose 5-phosphate + D-Glyceraldehyde 3-phosphate + L-Glutamine => Pyridoxal phosphate. D-Ribose 5-phosphate + D-Glyceraldehyde 3-phosphate + L-Glutamine <=> Pyridoxal phosphate + L-Glutamate + 3 H2O + Orthophosphate (R10089, EC 4.3.3.6). Catalysed by pyridoxal 5'-phosphate synthase pdxS subunit: HM131_01130; pyridoxal 5'-phosphate synthase pdxT subunit: HM131_01125.
* O-Phospho-4-hydroxy-L-threonine => 4-Hydroxy-L-threonine. O-Phospho-4-hydroxy-L-threonine + H2O <=> 4-Hydroxy-L-threonine + Orthophosphate (R05086, EC 4.2.3.1). Catalysed by threonine synthase: HM131_04680.
* Pyridoxal => Pyridoxal phosphate. ATP + Pyridoxal <=> ADP + Pyridoxal phosphate (R00174, EC 2.7.1.35). Catalysed by pyridoxine kinase: HM131_03200.
* Pyridoxine => Pyridoxine phosphate. ATP + Pyridoxine <=> ADP + Pyridoxine phosphate (R01909, EC 2.7.1.35). Catalysed by pyridoxine kinase: HM131_03200.
* Pyridoxamine => Pyridoxamine phosphate. ATP + Pyridoxamine <=> ADP + Pyridoxamine phosphate (R02493, EC 2.7.1.35). Catalysed by pyridoxine kinase: HM131_03200.

The pathway described above: Vitamin B6 metabolism - Halobacillus mangrovi
KEGG pathway hmn00750
Class: Metabolism > Metabolism of cofactors and vitamins

Modules complete in this genome:
* Pyridoxal phosphate biosynthesis, R5P + glyceraldehyde-3P + glutamine => pyridoxal-P (M00916)
